Erythritol degradation in Sulfitobacter sabulilitoris

Class: Carbohydrate metabolism. Proteins placed by automatic annotation (unreviewed entries).

Member: L-erythrulose-1-phosphate isomerase (EC 5.3.1.33). Genes: tpiA (FDT80_01930, A0A5S3PJ06)
  L-erythrulose 1-phosphate = D-erythrulose 4-phosphate [RHEA:49588]
